Tryptophan metabolism in Clostridioides difficile ERR2221119
Subsystem of AGORA2 Clostridioides difficile ERR2221119, a genome-scale metabolic model of Clostridioides difficile ERR2221119, version 2.01. It holds 8 reactions and 2 genes.

reaction | equation | compartment | EC | gene rule | PMID
Acetyl Coenzyme A C-Acetyltransferase | 2 Acetyl-CoA <=> Acetoacetyl-CoA + Coenzyme A | cytosol | 2.3.1.9 | ERR2221119.contigs.RAST.CDS.2121 or ERR2221119.contigs.RAST.CDS.2121 | -
anthranilate synthase | chorismate + L-glutamine => anthranilate + L-glutamate + proton + Pyruvate | cytosol | 4.1.3.27 | - | -
anthranilate phosphoribosyltransferase | anthranilate + 5-Phospho-alpha-D-ribose 1-diphosphate => Diphosphate + N-(5-Phospho-D-ribosyl)anthranilate | cytosol | 2.4.2.18 | - | -
phosphoribosylanthranilate isomerase | N-(5-Phospho-D-ribosyl)anthranilate <=> 1-(2-Carboxyphenylamino)-1-deoxy-D-ribulose 5-phosphate | cytosol | 5.3.1.24 | - | -
indole-3-glycerol-phosphate synthase | 1-(2-Carboxyphenylamino)-1-deoxy-D-ribulose 5-phosphate + proton => C-(3-Indolyl)-glycerol 3-phosphate + Carbon dioxide + Water | cytosol | 4.1.1.48 | - | -
tryptophan synthase (indoleglycerol phosphate) | C-(3-Indolyl)-glycerol 3-phosphate + L-serine => Glyceraldehyde 3-phosphate + Water + L-tryptophan | cytosol | 4.2.1.20 | - | -
Tryptophanase (L-tryptophan) irreversible | Water + L-tryptophan => Indole + Ammonium + Pyruvate | cytosol | - | ERR2221119.contigs.RAST.CDS.415 | -
Tryptophan deamination, forming indole-3-propionate (hypothetical reaction) | proton + Nicotinamide adenine dinucleotide - reduced + L-tryptophan => Indole-3-propionate + Nicotinamide adenine dinucleotide + Ammonium | cytosol | - | - | -